External stimuli response > toxic compounds > arsenic
Chenopodium quinoa, MapMan bin assignment (PLAZA 5.0)

Identifier: 26.7.2
Parent bin: External stimuli response > toxic compounds
Child terms with annotated genes: External stimuli response > toxic compounds > arsenic > arsenate reductase (ACR2) (2); External stimuli response > toxic compounds > arsenic > arsenate reductase (HAC) (6); External stimuli response > toxic compounds > arsenic > glutathione-mediated detoxification (12); External stimuli response > toxic compounds > arsenic > vacuolar sequestration (2)

External stimuli response > toxic compounds > arsenic > arsenate reductase (ACR2) (2):
- AUR62026921
- AUR62042061

External stimuli response > toxic compounds > arsenic > arsenate reductase (HAC) (6):
LOC110697982, AUR62010061, LOC110713869, LOC110724646, LOC110737804, LOC110694717

External stimuli response > toxic compounds > arsenic > glutathione-mediated detoxification (12):
AUR62008757, AUR62025547, AUR62040536, AUR62041623, LOC110684197, LOC110684616, LOC110689750, LOC110689751, LOC110689752, LOC110720037, LOC110727974, LOC110727975

External stimuli response > toxic compounds > arsenic > vacuolar sequestration (2):
AUR62036484 AUR62043005
